FAD biosynthesis in Niastella populi

Class: Cofactor biosynthesis. Proteins placed by automatic annotation (unreviewed entries).

Sub-pathway: FAD from FMN
Step 1 of 1: FAD synthase (EC 2.7.7.2); riboflavin kinase (EC 2.7.1.26). Genes: A4R26_27700 (A0A1V9F7S3)
  FMN + ATP + H(+) = FAD + diphosphate [RHEA:17237]
  riboflavin + ATP = FMN + ADP + H(+) [RHEA:14357]
